Organism: Vicingaceae bacterium, genome GCA_030584125.1 (Bacteroidota); 1 of 12 orthologous groups of one pathway present.

- TadD, Flp/Tad pilus assembly pilotin TadD, contains TPR repeats (COG5010): QY303_07575 (WKZ74010.1, 422 aa), QY303_11730 (WKZ74807.1, 569 aa)
Not found in this genome: CpaA (COG4960), CpaB (COG3745), CpaC (COG4964), CpaE (COG4963), CpaF (COG4962), Flp (COG3847), RcpB (COG6008), TadB (COG4965), TadC (COG2064), TadE (COG4961), TadF (COG6007)

Pathway or system: Flp/Tad pili.
